N(7)-methylguanine-tRNA biosynthesis in Fluviicola chungangensis

Class: tRNA modification. Proteins placed by automatic annotation (unreviewed entries).

Member: tRNA (guanine(46)-N(7))-methyltransferase (EC 2.1.1.33). Genes: trmB (FO442_08495, A0A556N157)
  guanosine(46) in tRNA + S-adenosyl-L-methionine = N(7)-methylguanosine(46) in tRNA + S-adenosyl-L-homocysteine [RHEA:42708]
